Pathway: Glycerophospholipid metabolism - Geminocystis sp. NIES-3708
KEGG pathway gee00564
Organism: Geminocystis sp. NIES-3708 (Prokaryotes > Bacteria > Cyanobacteriota > Geminocystis)
The steps and any description are KEGG's general ones. This genome's genes are matched to them by orthology.
Class: Metabolism > Lipid metabolism

Reactions:
* Phosphatidate => CDP-diacylglycerol. CTP + Phosphatidate <=> Diphosphate + CDP-diacylglycerol (R01799, EC 2.7.7.41). Catalysed by phosphatidate cytidylyltransferase: GM3708_3005.
* 1,2-Diacyl-sn-glycerol => Phosphatidate. ATP + 1,2-Diacyl-sn-glycerol <=> ADP + Phosphatidate (R02240, EC 2.7.1.107). Catalysed by diacylglycerol kinase (ATP): GM3708_2113.
* sn-Glycerol 3-phosphate <=> Glycerone phosphate. sn-Glycerol 3-phosphate + NAD+ <=> Glycerone phosphate + NADH + H+ (R00842, EC 1.1.1.94). Catalysed by glycerol-3-phosphate dehydrogenase (NAD(P)+): GM3708_2302.
* 1-Acyl-sn-glycerol 3-phosphate => Phosphatidate. Phosphatidate + CoA <=> 1-Acyl-sn-glycerol 3-phosphate + Acyl-CoA (R02241, EC 2.3.1.51). Catalysed by 1-acyl-sn-glycerol-3-phosphate acyltransferase: GM3708_205.
* sn-Glycerol 3-phosphate <=> Glycerone phosphate. sn-Glycerol 3-phosphate + NADP+ <=> Glycerone phosphate + NADPH + H+ (R00844, EC 1.1.1.94). Catalysed by glycerol-3-phosphate dehydrogenase (NAD(P)+): GM3708_2302.
* sn-Glycerol 3-phosphate => CDP-glycerol. CTP + sn-Glycerol 3-phosphate <=> Diphosphate + CDP-glycerol (R00856, EC 2.7.7.39). Catalysed by glycerol-3-phosphate cytidylyltransferase: GM3708_2202.
* sn-Glycerol 3-phosphate => 1-Acyl-sn-glycerol 3-phosphate. Acyl phosphate + sn-Glycerol 3-phosphate <=> 1-Acyl-sn-glycerol 3-phosphate + Orthophosphate (R12241, EC 2.3.1.275). Catalysed by acyl phosphate:glycerol-3-phosphate acyltransferase: GM3708_143.
* CDP-diacylglycerol => Phosphatidylglycerophosphate. CDP-diacylglycerol + sn-Glycerol 3-phosphate <=> CMP + Phosphatidylglycerophosphate (R01801, EC 2.7.8.5). Catalysed by CDP-diacylglycerol---glycerol-3-phosphate 3-phosphatidyltransferase: GM3708_2907.
